Nonribosomal peptide structures - Allobosea vestrisii
KEGG pathway bves01054
Organism: Allobosea vestrisii (Prokaryotes > Bacteria > Alphaproteobacteria > Allobosea)
The steps and any description are KEGG's general ones. This genome's genes are matched to them by orthology.
Class: Metabolism > Metabolism of terpenoids and polyketides

## Genes
  QO058_06535: aspartate/glutamate racemase family protein [K01779; EC 5.1.1.13]

## Compounds on the reference map, across all species
L-Serine; Viomycin; Bleomycin B2; Microcystin LR; Gramicidin S; Pristinamycin IA; Mycosubtilin; Tyrocidine; Fengycin; Surfactin; Lichenysin D; Iturin A; Bacillomycin D; Syringomycin; Bacitracin A; Aminomalonyl-[acp]; Colibactin
